# Legionella pneumophila LEG1094

Carbohydrate-active enzymes of this genome, by CAZy family (locus or protein name [GenBank protein]).
Taxonomy ID: 446
Lineage: cellular organisms; Bacteria; Pseudomonadati; Pseudomonadota; Gammaproteobacteria; Legionellales; Legionellaceae; Legionella
Glycoside Hydrolases (GH) in 22 proteins; GlycosylTransferases (GT) in 22 proteins; Carbohydrate Esterases (CE) in 3 proteins; Auxiliary Activitys (AA) in 1 proteins; Carbohydrate-Binding Modules (CBM) in 6 proteins

GH3
  V4Q91_07800 [XBZ36598.1]
  V4Q91_01875 [XBZ35491.1]
GH5
  V4Q91_11190 [XBZ34154.1]
GH13
  V4Q91_07455 [XBZ36533.1]
  V4Q91_03415 [XBZ35779.1]
  V4Q91_07465 [XBZ36535.1]
GH15
  V4Q91_05890 (LegY) [XBZ36238.1]
GH18
  V4Q91_04725 [XBZ36027.1]
  V4Q91_02260 [XBZ35564.1]
GH23
  V4Q91_14055 [XBZ34692.1]
GH23+CBM50+CBM50
  V4Q91_02230 [XBZ35559.1]
GH23+CBM50+CBM50+CBM50
  V4Q91_01545 [XBZ35428.1]
GH37
  V4Q91_14960 [XBZ34863.1]
GH73
  V4Q91_01675 [XBZ35451.1]
GH102
  V4Q91_03325 [XBZ35763.1]
  V4Q91_11765 [XBZ34257.1]
GH103
  V4Q91_15005 (MltB) [XBZ36781.1]
  V4Q91_09035 [XBZ33747.1]
GHnc
  V4Q91_01000 [XBZ35322.1]
  V4Q91_01415 (LegT) [XBZ35402.1]
  V4Q91_08935 [XBZ33728.1]
  V4Q91_00500 [XBZ35225.1]
GT2
  V4Q91_15480 [XBZ34954.1]
  V4Q91_07475 [XBZ36536.1]
  V4Q91_03670 [XBZ35829.1]
  V4Q91_15485 [XBZ34955.1]
  V4Q91_01020 [XBZ35326.1]
GT4
  V4Q91_08875 [XBZ33717.1]
  V4Q91_08885 [XBZ33719.1]
  V4Q91_13230 [XBZ34536.1]
  V4Q91_09155 [XBZ33770.1]
GT9
  V4Q91_02625 [XBZ35632.1]
GT19
  V4Q91_01200 (LpxB) [XBZ35361.1]
  V4Q91_08905 (LpxB) [XBZ36740.1]
GT28
  V4Q91_15620 [XBZ34980.1]
GT30
  V4Q91_14185 (WaaA) [XBZ34717.1]
GT32
  V4Q91_11835 (SetA) [XBZ36762.1]
GT51
  V4Q91_13395 (PbpC) [XBZ34569.1]
  V4Q91_08000 [XBZ36638.1]
GT88
  V4Q91_00605 (Lgt3) [XBZ35246.1]
  V4Q91_01215 [XBZ35364.1]
GT119
  V4Q91_01185 (RodA) [XBZ35358.1]
  V4Q91_03030 (FtsW) [XBZ35710.1]
GT121
  V4Q91_07480 [XBZ36537.1]
CE4
  V4Q91_13255 [XBZ34541.1]
CE11
  V4Q91_03065 (LpxC) [XBZ35717.1]
CEnc
  V4Q91_14170 [XBZ34714.1]
AA10+CBM73
  V4Q91_09445 [XBZ33825.1]
CBM50
  V4Q91_03130 [XBZ35730.1]
  V4Q91_01600 [XBZ35438.1]
  V4Q91_02605 [XBZ35628.1]